# Enzyme classification > EC_2 transferases

Organism: Tarenaya hassleriana
Source: MapMan bin assignment (PLAZA 5.0)

Enzyme classification > EC_2 transferases > EC_2.1 transferase transferring one-carbon group (59):
- THA.LOC104824240
- THA.LOC104805593
- THA.LOC104820147
- THA.LOC104813662
- THA.LOC104813664
- THA.LOC104805563
- THA.LOC104807092
- THA.LOC104804312
- THA.LOC104819662
- THA.LOC104805592
- THA.LOC104813661
- THA.LOC104822484
- THA.LOC104816234
- THA.LOC104822547
- THA.LOC104804316
- THA.LOC104819198
- THA.LOC104816236
- THA.LOC104813820
- THA.LOC104807385
- THA.LOC104814749
- THA.LOC104799942
- THA.LOC104800202
- THA.LOC109117132
- THA.LOC104813663
- THA.LOC104805730
- THA.LOC104814020
- THA.LOC104822542
- THA.LOC104813660
- THA.LOC104822498
- THA.LOC104805729
- THA.LOC104822559
- THA.LOC104804317
- THA.LOC104819197
- THA.LOC104809105
- THA.LOC104813666
- THA.LOC104822531
- THA.LOC104804313
- THA.LOC104815182
- THA.LOC104819193
- THA.LOC104814017
- THA.LOC104821903
- THA.LOC104804315
- THA.LOC104822516
- THA.LOC104818172
- THA.LOC104822423
- THA.LOC104802099
- THA.LOC104805564
- THA.LOC104810205
- THA.LOC104822526
- THA.LOC104805817
- THA.LOC104807466
- THA.LOC104813716
- THA.LOC104813066
- THA.LOC104813665
- THA.LOC104802631
- THA.LOC104805597
- THA.LOC104807913
- THA.LOC104825282
- THA.LOC104800201

Enzyme classification > EC_2 transferases > EC_2.2 transferase transferring aldehyde or ketonic group (1):
- THA.LOC104809459

Enzyme classification > EC_2 transferases > EC_2.3 acyltransferase (51):
- THA.LOC104827226
- THA.LOC104823886
- THA.LOC104805996
- THA.LOC104823888
- THA.LOC104810571
- THA.LOC104825531
- THA.LOC109117050
- THA.LOC109116832
- THA.LOC104822749
- THA.LOC104807967
- THA.LOC104817818
- THA.LOC104812535
- THA.LOC104803383
- THA.LOC104818159
- THA.LOC104805812
- THA.LOC104810076
- THA.LOC104823887
- THA.LOC104821379
- THA.LOC104807059
- THA.LOC104820492
- THA.LOC104805515
- THA.LOC104813624
- THA.LOC104826170
- THA.LOC104827384
- THA.LOC104825342
- THA.LOC104800453
- THA.LOC104813623
- THA.LOC104807719
- THA.LOC104809269
- THA.LOC104816859
- THA.LOC104814057
- THA.LOC104803631
- THA.LOC104803980
- THA.LOC104818632
- THA.LOC104825530
- THA.LOC104825401
- THA.LOC104819144
- THA.LOC104822832
- THA.LOC104811103
- THA.LOC104826171
- THA.LOC104826173
- THA.LOC104810282
- THA.LOC104798615
- THA.LOC104809691
- THA.LOC104804983
- THA.LOC104809270
- THA.LOC104824021
- THA.LOC104812733
- THA.LOC104820828
- THA.LOC104804466
- THA.LOC104822862

Enzyme classification > EC_2 transferases > EC_2.4 glycosyltransferase (112):
- THA.LOC104824120
- THA.LOC104799433
- THA.LOC104809718
- THA.LOC104825873
- THA.LOC104803501
- THA.LOC104800927
- THA.LOC104817049
- THA.LOC104800729
- THA.LOC104815803
- THA.LOC104817800
- THA.LOC104821219
- THA.LOC104810690
- THA.LOC104807238
- THA.LOC104821063
- THA.LOC104825576
- THA.LOC104800948
- THA.LOC104815843
- THA.LOC104821000
- THA.LOC104809272
- THA.LOC104820225
- THA.LOC104826199
- THA.LOC104807605
- THA.LOC104806606
- THA.LOC104815858
- THA.LOC104821521
- THA.LOC104800727
- THA.LOC104807017
- THA.LOC104817803
- THA.LOC104816568
- THA.LOC104816211
- THA.LOC104807550
- THA.LOC104819522
- THA.LOC104801532
- THA.LOC104819285
- THA.LOC104826288
- THA.LOC104826380
- THA.LOC104808793
- THA.LOC104800832
- THA.LOC104818590
- THA.LOC104820429
- THA.LOC104816569
- THA.LOC104800731
- THA.LOC104800370
- THA.LOC104800144
- THA.LOC104813349
- THA.LOC104818588
- THA.LOC104811800
- THA.LOC104825871
- THA.LOC104824934
- THA.LOC104815859
- THA.LOC104826580
- THA.LOC104818592
- THA.LOC104819129
- THA.LOC104804785
- THA.LOC104805169
- THA.LOC104818889
- THA.LOC104815874
- THA.LOC104807896
- THA.LOC104810720
- THA.LOC104805096
- THA.LOC104803502
- THA.LOC104799435
- THA.LOC104806605
- THA.LOC104826860
- THA.LOC104804016
- THA.LOC104811157
- THA.LOC104805783
- THA.LOC104811797
- THA.LOC104798613
- THA.LOC104815953
- THA.LOC104805842
- THA.LOC104813527
- THA.LOC104803503
- THA.LOC104798333
- THA.LOC104820255
- THA.LOC104800776
- THA.LOC104798393
- THA.LOC104817799
- THA.LOC104803462
- THA.LOC104823577
- THA.LOC104809572
- THA.LOC104808525
- THA.LOC104803511
- THA.LOC104799936
- THA.LOC104811799
- THA.LOC104814805
- THA.LOC104819803
- THA.LOC104807604
- THA.LOC104808904
- THA.LOC104811801
- THA.LOC104800732
- THA.LOC104801200
- THA.LOC104810060
- THA.LOC104826229
- THA.LOC104806215
- THA.LOC104816756
- THA.LOC104808681
- THA.LOC104799722
- THA.LOC104825872
- THA.LOC104803936
- THA.LOC104824540
- THA.LOC104803929
- THA.LOC104811113
- THA.LOC104810681
- THA.LOC104819496
- THA.LOC104802569
- THA.LOC104818589
- THA.LOC104803697
- THA.LOC104811879
- THA.LOC104826290
- THA.LOC109117192
- THA.LOC104826289

Enzyme classification > EC_2 transferases > EC_2.5 transferase transferring alkyl or aryl group, other than methyl group (10):
THA.LOC104799653, THA.LOC104800550, THA.LOC104802038, THA.LOC104811928, THA.LOC104813301, THA.LOC104817302, THA.LOC104818648, THA.LOC104818649, THA.LOC104821690, THA.LOC104827249

Enzyme classification > EC_2 transferases > EC_2.6 transferase transferring nitrogenous group (2):
THA.LOC104806627, THA.LOC104806628

Enzyme classification > EC_2 transferases > EC_2.7 transferase transferring phosphorus-containing group (116):
- THA.LOC104798345
- THA.LOC104798700
- THA.LOC104799098
- THA.LOC104799174
- THA.LOC104799205
- THA.LOC104799334
- THA.LOC104799693
- THA.LOC104799947
- THA.LOC104800299
- THA.LOC104800666
- THA.LOC104800667
- THA.LOC104800668
- THA.LOC104801034
- THA.LOC104801419
- THA.LOC104801497
- THA.LOC104801528
- THA.LOC104802335
- THA.LOC104802344
- THA.LOC104802354
- THA.LOC104802865
- THA.LOC104803293
- THA.LOC104803294
- THA.LOC104803602
- THA.LOC104803694
- THA.LOC104804496
- THA.LOC104804887
- THA.LOC104804888
- THA.LOC104804889
- THA.LOC104805999
- THA.LOC104806758
- THA.LOC104806770
- THA.LOC104807082
- THA.LOC104807134
- THA.LOC104809122
- THA.LOC104809219
- THA.LOC104809556
- THA.LOC104809640
- THA.LOC104809643
- THA.LOC104809662
- THA.LOC104809673
- THA.LOC104809739
- THA.LOC104809765
- THA.LOC104809824
- THA.LOC104810201
- THA.LOC104810328
- THA.LOC104810469
- THA.LOC104810548
- THA.LOC104810550
- THA.LOC104810551
- THA.LOC104810552
- THA.LOC104810591
- THA.LOC104810645
- THA.LOC104810665
- THA.LOC104810695
- THA.LOC104810800
- THA.LOC104810817
- THA.LOC104810908
- THA.LOC104811272
- THA.LOC104811355
- THA.LOC104812752
- THA.LOC104812943
- THA.LOC104813904
- THA.LOC104813961
- THA.LOC104813962
- THA.LOC104813970
- THA.LOC104814134
- THA.LOC104814165
- THA.LOC104814577
- THA.LOC104814657
- THA.LOC104814707
- THA.LOC104815428
- THA.LOC104815786
- THA.LOC104816451
- THA.LOC104816510
- THA.LOC104817093
- THA.LOC104817170
- THA.LOC104817943
- THA.LOC104817944
- THA.LOC104817945
- THA.LOC104817946
- THA.LOC104817990
- THA.LOC104818852
- THA.LOC104818945
- THA.LOC104819395
- THA.LOC104819580
- THA.LOC104820134
- THA.LOC104820365
- THA.LOC104820366
- THA.LOC104821270
- THA.LOC104821431
- THA.LOC104821563
- THA.LOC104821594
- THA.LOC104822998
- THA.LOC104823036
- THA.LOC104823288
- THA.LOC104823473
- THA.LOC104823603
- THA.LOC104823852
- THA.LOC104824383
- THA.LOC104824581
- THA.LOC104824595
- THA.LOC104824984
- THA.LOC104825296
- THA.LOC104825465
- THA.LOC104825727
- THA.LOC104825848
- THA.LOC104826066
- THA.LOC104826118
- THA.LOC104826224
- THA.LOC104826695
- THA.LOC104827045
- THA.LOC104827270
- THA.LOC104827491
- THA.LOC109116074
- THA.LOC109116121
- THA.LOC109116346

Enzyme classification > EC_2 transferases > EC_2.8 transferase transferring sulfur-containing group (11):
- THA.LOC104799331
- THA.LOC104800063
- THA.LOC104800501
- THA.LOC104801832
- THA.LOC104801834
- THA.LOC104801835
- THA.LOC104809914
- THA.LOC104818069
- THA.LOC104818389
- THA.LOC104824053
- THA.LOC104824222

Identifier: 50.2
Parent bin: Enzyme classification
Child terms with annotated genes: Enzyme classification > EC_2 transferases > EC_2.1 transferase transferring one-carbon group (59); Enzyme classification > EC_2 transferases > EC_2.2 transferase transferring aldehyde or ketonic group (1); Enzyme classification > EC_2 transferases > EC_2.3 acyltransferase (51); Enzyme classification > EC_2 transferases > EC_2.4 glycosyltransferase (112); Enzyme classification > EC_2 transferases > EC_2.5 transferase transferring alkyl or aryl group, other than methyl group (10); Enzyme classification > EC_2 transferases > EC_2.6 transferase transferring nitrogenous group (2); Enzyme classification > EC_2 transferases > EC_2.7 transferase transferring phosphorus-containing group (116); Enzyme classification > EC_2 transferases > EC_2.8 transferase transferring sulfur-containing group (11)
